Organism: Heyndrickxia oleronia. Proteins placed by automatic annotation (unreviewed entries).

Sub-pathway: IMP from hypoxanthine
Step 1 of 1: hypoxanthine phosphoribosyltransferase (EC 2.4.2.8). Genes: BWZ43_05660 (A0A8E2IAJ9)
  GMP + diphosphate = guanine + 5-phospho-alpha-D-ribose 1-diphosphate [RHEA:25424]
  IMP + diphosphate = hypoxanthine + 5-phospho-alpha-D-ribose 1-diphosphate [RHEA:17973]

Pathway: IMP biosynthesis via salvage pathway (purine metabolism) in Heyndrickxia oleronia.
